Pathway: Biosynthesis of unsaturated fatty acids - Arthrobacter sulfonylureivorans
KEGG pathway asuf01040
Organism: Arthrobacter sulfonylureivorans (Prokaryotes > Bacteria > Actinomycetota > Arthrobacter)
Projected from a reference pathway through KEGG orthologs, so not all of it need apply to this organism.
Class: Metabolism > Lipid metabolism

Reactions:
- (6Z,9Z,12Z,15Z,18Z,21Z)-Tetracosahexaenoyl-CoA => (2E,6Z,9Z,12Z,15Z,18Z,21Z)-Tetracosaheptaenoyl-CoA. (6Z,9Z,12Z,15Z,18Z,21Z)-Tetracosahexaenoyl-CoA + Oxygen <=> (2E,6Z,9Z,12Z,15Z,18Z,21Z)-Tetracosaheptaenoyl-CoA + Hydrogen peroxide (R07934, EC 1.3.3.6). Catalysed by acyl-CoA oxidase: MNQ99_10695.
- (6Z,9Z,12Z,15Z,18Z)-Tetracosapentaenoyl-CoA => (2E,6Z,9Z,12Z,15Z,18Z)-Tetracosahexaenoyl-CoA. (6Z,9Z,12Z,15Z,18Z)-Tetracosapentaenoyl-CoA + Oxygen <=> (2E,6Z,9Z,12Z,15Z,18Z)-Tetracosahexaenoyl-CoA + Hydrogen peroxide (R07950, EC 1.3.3.6). Catalysed by acyl-CoA oxidase: MNQ99_10695.
- Palmitoyl-CoA => Hexadecanoic acid. Palmitoyl-CoA + H2O <=> CoA + Hexadecanoic acid (R01274, EC 3.1.2.20). Catalysed by acyl-CoA thioesterase II: MNQ99_09110.
